# Cell division > cytokinesis > endoplasmic reticulum (ER) reorganisation

Organism: Marchantia polymorpha
Source: MapMan bin assignment (MapMan store resource 538)

Cell division > cytokinesis > endoplasmic reticulum (ER) reorganisation > ER-tubule curvature-inducing protein (Reticulon) (2):
mapoly0001s0030 mapoly0035s0106

Cell division > cytokinesis > endoplasmic reticulum (ER) reorganisation > ER tubulae formation factor (RHD3/RL) (1):
- mapoly0153s0041

Cell division > cytokinesis > endoplasmic reticulum (ER) reorganisation > regulatory E3 ubiquitin protein ligase (LUNAPARK) (1):
mapoly0023s0021

Cell division > cytokinesis > endoplasmic reticulum (ER) reorganisation > ER body formation factor (NAIP) (1):
- mapoly0179s0016

Identifier: 13.4.5
Parent bin: Cell division > cytokinesis
Child terms with annotated genes: Cell division > cytokinesis > endoplasmic reticulum (ER) reorganisation > ER-tubule curvature-inducing protein (Reticulon) (2); Cell division > cytokinesis > endoplasmic reticulum (ER) reorganisation > ER tubulae formation factor (RHD3/RL) (1); Cell division > cytokinesis > endoplasmic reticulum (ER) reorganisation > regulatory E3 ubiquitin protein ligase (LUNAPARK) (1); Cell division > cytokinesis > endoplasmic reticulum (ER) reorganisation > ER body formation factor (NAIP) (1)
